D-mannose degradation II

Organism: Brachypodium distachyon
Source: BrachypodiumCyc table of 20230103 (computationally predicted pathway/genome database)

Identifier: PWY3O-1743
Synonyms: manoscat
Pathway class: D-Mannose-Degradation
Linked pathways: β-D-fructofuranose 6-phosphate -> glycolysis
Evidence in the reference record: computational
References: PMID 17248750

Steps:
1. D-mannopyranose + ATP => D-mannopyranose 6-phosphate + ADP + H+ (EC 2.7.1.7; MANNKIN-RXN)
   no enzyme is linked to this step in the database
2. D-mannopyranose 6-phosphate <=> β-D-fructofuranose 6-phosphate (EC 5.3.1.8; MANNPISOM-RXN)
   enzyme: mannose-6-phosphate isomerase, encoded by Bradi2g01950, Bradi4g14237

Genes (2): Bradi2g01950, Bradi4g14237
